Methionine Metabolism in Luteimonas abyssi XH031
Subsystem of EMBL GEMs Luteimonas abyssi XH031, a genome-scale metabolic model of Luteimonas abyssi XH031. It holds 15 reactions and 14 genes.
The model file names no subsystems; reactions are grouped by the subsystem or pathway that their identifiers have in BiGG, VMH, KEGG or MetaCyc, so a group may be only a fragment of its pathway.

1. Adenosylhomocysteinase (AHCi), EC 3.3.1.1
   S-Adenosyl-L-homocysteine + H2O <=> Adenosine + L-Homocysteine  (cytosol)
   Genes: WP_058833909.1

2. Cystathionine beta synthase (CYSTS), EC 4.2.1.22
   L-Homocysteine + L-Serine => L-Cystathionine + H2O  (cytosol)
   Genes: WP_058833859.1

3. Cystathionine g lyase (CYSTGL), EC 4.4.1.1
   L-Cystathionine + H2O => 2-Oxobutanoate + L-Cysteine + Ammonium  (cytosol)
   Genes: WP_058833860.1

4. Metb1 (METB1), EC 2.5.1.48
   L-Cysteine + O Acetyl L homoserine => Acetate + L-Cystathionine + H+  (cytosol)

5. Cystathionine b-lyase (CYSTL), EC 4.4.1.8
   L-Cystathionine + H2O => L-Homocysteine + Ammonium + Pyruvate  (cytosol)
   Genes: WP_058835536.1

6. Methionine synthase (METS), EC 2.1.1.13
   5-Methyltetrahydrofolate + L-Homocysteine => H+ + L-Methionine + 5,6,7,8-Tetrahydrofolate  (cytosol)
   Genes: WP_058834749.1 or WP_058836013.1

7. Methionine adenosyltransferase (METAT), EC 2.5.1.6
   ATP + H2O + L-Methionine => S-Adenosyl-L-methionine + Phosphate + Diphosphate  (cytosol)
   Genes: WP_058833915.1

8. Methionine oxidation (spontaneous) (METOX1s)
   Hydrogen peroxide + L-Methionine => H2O + L-Methionine Sulfoxide  (cytosol)
   Genes: none (spontaneous)

9. L-methionine-S-oxide reductase (METSOXR1), EC 1.8.4.14
   L-Methionine Sulfoxide + Reduced thioredoxin => H2O + L-Methionine + Oxidized thioredoxin  (cytosol)
   Genes: (WP_058833525.1 and WP_058835436.1) or (WP_058834287.1 and WP_058835436.1)

10. Methionine oxidation 2 (spontaneous) (METOX2s)
   Hydrogen peroxide + L-Methionine => H2O + L-methionine-R-sulfoxide  (cytosol)
   Genes: none (spontaneous)

11. L-methionine-R-sulfoxide reductase (METSOXR2), EC 1.8.4.14
   L-methionine-R-sulfoxide + Reduced thioredoxin => H2O + L-Methionine + Oxidized thioredoxin  (cytosol)
   Genes: (WP_058833525.1 and WP_058835675.1) or (WP_058834287.1 and WP_058835675.1)

12. METS (METS_1), EC 2.1.1.13
   5-Methyltetrahydrofolate + L-Homocysteine => L-Methionine + 5,6,7,8-Tetrahydrofolate  (cytosol)
   Genes: WP_058834749.1 or WP_058836013.1

13. O-succinylhomoserine lyase (L-cysteine) (SHSL1), EC 2.5.1.48
   L-Cysteine + O-Succinyl-L-homoserine => L-Cystathionine + H+ + Succinate  (cytosol)
   Genes: WP_058834044.1

14. Homoserine O trans acetylase (HSERTA), EC 2.3.1.31
   Acetyl-CoA + L-Homoserine <=> CoA + O Acetyl L homoserine  (cytosol)
   Genes: WP_058834043.1 or WP_058834361.1

15. Homoserine O-succinyltransferase (HSST), EC 2.3.1.46
   L-Homoserine + Succinyl-CoA => CoA + O-Succinyl-L-homoserine  (cytosol)

Genes: WP_058833909.1, WP_058833860.1, WP_058835536.1, WP_058833859.1, WP_058834043.1, WP_058834361.1, WP_058833915.1, WP_058834749.1, WP_058836013.1, WP_058833525.1, WP_058835436.1, WP_058834287.1, WP_058835675.1, WP_058834044.1